Gut microbiome atlas model msp_0445: Benzoate degradation
Organism: unclassified Ruminococcus (metagenomic species pangenome msp_0445)
3 reactions.
The model file names no subsystems; reactions are grouped by the subsystem or pathway that their identifiers have in BiGG, VMH, KEGG or MetaCyc, so a group may be only a fragment of its pathway.

- H2O + 2-Hydroxymuconic semialdehyde -> Formate + H+ + Oxopent-4-enoate in the cytosol. 2-hydroxymuconic semi-aldehyde (EC 3.7.1.9), no gene assigned.
- H+ + 4-Carboxymuconolactone <-> CO2 + 3-oxoadipate-enol-lactone in the cytosol. 4-Carboxymuconolactone carboxy-lyase (EC 4.1.1.44), no gene assigned.
- H2O + 3-oxoadipate-enol-lactone -> H+ + 3-Oxoadipate in the cytosol. 4-Carboxymethylbut-3-en-4-olide enol-lactonohydrolase (EC 3.1.1.24), no gene assigned.